Organism: SAR86 cluster bacterium SAR86E. Proteins placed by automatic annotation (unreviewed entries).

Sub-pathway: pyridoxine 5'-phosphate from D-erythrose 4-phosphate
Step 3 of 5: phosphoserine transaminase (EC 2.6.1.52). Genes: serC (B273_0648, K6H0W3)
  4-(phosphooxy)-L-threonine + 2-oxoglutarate = (R)-3-hydroxy-2-oxo-4-phosphooxybutanoate + L-glutamate [RHEA:16573]
  O-phospho-L-serine + 2-oxoglutarate = 3-phosphooxypyruvate + L-glutamate [RHEA:14329]
Step 5 of 5: pyridoxine 5'-phosphate synthase (EC 2.6.99.2). Genes: pdxJ (B273_0197, K6G7K8)
  3-amino-2-oxopropyl phosphate + 1-deoxy-D-xylulose 5-phosphate = pyridoxine 5'-phosphate + phosphate + 2 H2O + H(+) [RHEA:15265]

Pathway: pyridoxine 5'-phosphate biosynthesis (cofactor biosynthesis) in SAR86 cluster bacterium SAR86E.
